MapMan bin: Carbohydrate metabolism > starch metabolism > degradation > dephosphorylation
Species: Oryza sativa ssp. japonica
Database: MapMan bin assignment (PLAZA 5.0)
Identifier: 3.2.3.2
Parent bin: Carbohydrate metabolism > starch metabolism > degradation
Child terms with annotated genes: Carbohydrate metabolism > starch metabolism > degradation > dephosphorylation > phosphoglucan phosphatase (SEX4) (1); Carbohydrate metabolism > starch metabolism > degradation > dephosphorylation > phosphoglucan phosphatase (LSF2) (2); Carbohydrate metabolism > starch metabolism > degradation > dephosphorylation > alpha-amylase-binding scaffold protein (LSF1) (1)

Carbohydrate metabolism > starch metabolism > degradation > dephosphorylation > phosphoglucan phosphatase (SEX4) (1):
LOC4331333

Carbohydrate metabolism > starch metabolism > degradation > dephosphorylation > phosphoglucan phosphatase (LSF2) (2):
LOC4349591, LOC4351304

Carbohydrate metabolism > starch metabolism > degradation > dephosphorylation > alpha-amylase-binding scaffold protein (LSF1) (1):
LOC4345438
